One subsystem of EMBL GEMs Erwinia toletana DAPP PG 735, a genome-scale metabolic model of Erwinia toletana DAPP PG 735: 3 reactions and 3 genes.
The model file names no subsystems; reactions are grouped by the subsystem or pathway that their identifiers have in BiGG, VMH, KEGG or MetaCyc, so a group may be only a fragment of its pathway.

1. Glycerate kinase, EC 2.7.1.31
   ATP + (R)-Glycerate -> 3-Phospho-D-glycerate + ADP + H+  (cytosol)
   Genes: WP_017803612.1

2. Glycolate dehydrogenase (NAD), EC 1.1.1.79
   Glyoxylate + H+ + Nicotinamide adenine dinucleotide - reduced -> Glycolate + Nicotinamide adenine dinucleotide  (cytosol)
   Genes: WP_017799776.1 or WP_017802014.1

3. Glycolate dehydrogenase (NADP), EC 1.1.1.79
   Glyoxylate + H+ + Nicotinamide adenine dinucleotide phosphate - reduced -> Glycolate + Nicotinamide adenine dinucleotide phosphate  (cytosol)
   Genes: WP_017799776.1 or WP_017802014.1

Genes: WP_017803612.1, WP_017799776.1, WP_017802014.1

Subsystem: Glyoxylate Metabolism